Protoporphyrin-IX biosynthesis in Natronococcus amylolyticus DSM 10524

Class: Porphyrin-containing compound metabolism. Proteins placed by automatic annotation (unreviewed entries).

Sub-pathway: 5-aminolevulinate from L-glutamyl-tRNA(Glu)
Step 1 of 2: glutamyl-tRNA reductase (EC 1.2.1.70). Genes: hemA (C491_11608, L9X617)
  (S)-4-amino-5-oxopentanoate + tRNA(Glu) + NADP(+) = L-glutamyl-tRNA(Glu) + NADPH + H(+) [RHEA:12344]
Step 2 of 2: glutamate-1-semialdehyde 2,1-aminomutase (EC 5.4.3.8). Genes: hemL (C491_07546, L9XC17)
  (S)-4-amino-5-oxopentanoate = 5-aminolevulinate [RHEA:14265]

Sub-pathway: coproporphyrinogen-III from 5-aminolevulinate
Step 1 of 4: porphobilinogen synthase (EC 4.2.1.24). Genes: C491_07556 (L9XBQ9)
  2 5-aminolevulinate = porphobilinogen + 2 H2O + H(+) [RHEA:24064]
Step 4 of 4: uroporphyrinogen decarboxylase (EC 4.1.1.37). Genes: hemE (C491_19644, L9WYC0)
  uroporphyrinogen III + 4 H(+) = coproporphyrinogen III + 4 CO2 [RHEA:19865]
